Glutamine biosynthesis I

Organism: Helianthus annuus
Source: Plant Reactome R-HAN-1119293; GO: L-glutamine biosynthetic process (GO:1901704)

Inferred computationally, by protein orthology, from the curated rice pathway; names of forms and residue numbers follow that pathway's proteins.

Parent pathway: Amino acid biosynthesis

Steps (the source gives no order):

Step 1. Formation of L-Gln from L-Glu in cytosol
Inputs: NH3 + ATP + L-Glu
Outputs: ADP + L-Gln + Pi
Takes place in: cytosol
Catalysed by: Homologues of glutamate-ammonia ligase, glutamine synthetase activity (EC 6.3.1.2)
Where:
  L-Glu = L-glutamate(1-)
  L-Gln = L-glutamine zwitterion
  Homologues of glutamate-ammonia ligase = any of HanXRQr2_Chr14g0646981, LOC110868051, HanXRQr2_Chr14g0647081, HanXRQr2_Chr16g0747261
Leads on, in another pathway, to: L-glutamine+2-oxaloglutarate+ 2 reduced ferredoxins->2 L-glutamate+2 oxidized ferredoxins (in Glutamate biosynthesis V); glutamate synthesis (NADH dependent) plastidic (in Glutamate biosynthesis IV)

Step 2. Formation of L-Gln from L-Glu in plastid
Inputs: ATP + L-Glu + NH3
Outputs: ADP + L-Gln + Pi
Takes place in: plastid stroma
Catalysed by: Homologues of glutamate-ammonia ligase, glutamine synthetase activity (EC 6.3.1.2)
Leads on, in another pathway, to: Conversion of L-Gln to L-Glu catalyzed by NADH-GOGAT (in Ammonia assimilation cycle); Conversion of L-Gln to L-Glu catalyzed by Fd-GOGAT (in Ammonia assimilation cycle)

Participating genes (6): HanXRQr2_Chr14g0646981, HanXRQr2_Chr14g0647081, HanXRQr2_Chr16g0747261, LOC110868051, LOC110886282, LOC110894104